Pathway: Nucleocytoplasmic transport - Aythya fuligula (tufted duck)
KEGG pathway aful03013
Organism: Aythya fuligula (tufted duck) (Eukaryotes > Animals > Birds > Anseriformes)
Genes are placed on KEGG's reference pathway by orthology. The organism may not use every step.
Class: Genetic Information Processing > Translation

The exchange of molecules between the nucleus and cytoplasm is mediated through nuclear pore complexes (NPCs) embedded in the nuclear envelope. The NPC is composed of highly conserved, distinct structural modules: the inner pore ring, the cytoplasmic and nuclear rings as well as the cytoplasmic filaments and the nuclear basket. Nuclear transport receptors (e.g. importins and exportins) mediate translocation of cargos through the NPC. Cargo proteins harbouring a nuclear export signal (NES) bind to exportins and Ran-GTP to form an export complex in the nucleoplasm. Nuclear export of bulk mRNA is provided by the non-karyopherin transport proteins TAP-p15 in a Ran-GTP-independent manner. Several EJC factors are known to function in mRNA export.

## Genes
- AAAS (116499826): aladin [K14320]
- NUP42 (116485327): nucleoporin NUP42 [K14321]
- GLE1 (116497008): nucleoporin GLE1 [K18723]
- 116497612: ATP-dependent RNA helicase DDX19B [K18655; EC 5.6.2.7]
- RAE1 (116495743): mRNA export factor isoform X1 [K14298]
- NUP98 (116496807): nuclear pore complex protein Nup98-Nup96 isoform X1 [K14297]
- NUP214 (116496895): nuclear pore complex protein Nup214 [K14317]
- NUP88 (116497444): nuclear pore complex protein Nup88 [K14318]
- 116489741: ranBP2-like and GRIP domain-containing protein 3 [K12172; EC 2.3.2.-]
- RANGAP1 (116501680): ran GTPase-activating protein 1 [K14319]
- UBE2I (116495171): SUMO-conjugating enzyme UBC9 [K10577]
- 116492398: small ubiquitin-related modifier 3 [K12160]
- SUMO1 (116490880): small ubiquitin-related modifier 1 [K12160]
- SUMO2 (116496526): small ubiquitin-related modifier 2 [K12160]
- NUP160 (116490140): nuclear pore complex protein Nup160 [K14303]
- NUP85 (116496641): nuclear pore complex protein Nup85 [K14304]
- 116497231: protein SEC13 homolog [K14004]
- SEC13 (116493172): protein SEC13 homolog [K14004]
- NUP107 (116498959): nuclear pore complex protein Nup107 [K14301]
- NUP133 (116487960): nuclear pore complex protein Nup133 isoform X1 [K14300]
- SEH1L (116486123): nucleoporin SEH1 isoform X1 [K14299]
- NUP43 (116488112): nucleoporin Nup43 isoform X1 [K14305]
- 116499070: LOW QUALITY PROTEIN: nucleoporin Nup37-like [K14302]
- 116499945: nucleoporin Nup37-like isoform X1 [K14302]
- AHCTF1 (116487636): protein ELYS [K25129]
- NUP62CL (116494585): nucleoporin-62 C-terminal-like protein [K14306]
- NUP58 (116492439): nucleoporin p58/p45 isoform X1 [K14307]
- NUP54 (116489143): nucleoporin p54 isoform X1 [K14308]
- NUP205 (116493096): nuclear pore complex protein Nup205 isoform X1 [K14310]
- NUP188 (116496953): nucleoporin NUP188 homolog [K14311]
- NUP155 (116500902): nuclear pore complex protein Nup155 [K14312]
- NUP93 (116493921): nuclear pore complex protein Nup93 isoform X1 [K14309]
- NUP35 (116490706): nucleoporin NUP35 isoform X1 [K14313]
- NDC1 (116491871): nucleoporin NDC1 [K14315]
- NUP210 (116493071): nuclear pore membrane glycoprotein 210 [K14314]
- NUP210L (116499516): nuclear pore membrane glycoprotein 210-like [K14314]
- POM121 (116497395): LOW QUALITY PROTEIN: nuclear envelope pore membrane protein POM 121 [K14316]
- TMEM33 (116488633): transmembrane protein 33 [K20724]
- TPR (116492243): nucleoprotein TPR isoform X1 [K09291]
- NUP50 (116487799): LOW QUALITY PROTEIN: nuclear pore complex protein Nup50 [K14295]
- NUP153 (116485558): nuclear pore complex protein Nup153 [K14296]
- SENP2 (116492688): sentrin-specific protease 2 [K03345; EC 3.4.22.68]
- KPNA1 (116492869): importin subunit alpha-5 [K23940]
- KPNA7 (116495381): importin subunit alpha-8 [K15043]
- KPNA2 (116496652): importin subunit alpha-1 [K15043]
- KPNA4 (116492392): importin subunit alpha-3 [K23583]
- KPNA3 (116492466): importin subunit alpha-4 [K23583]
- KPNA5 (116487591): importin subunit alpha-6 [K15042]
- KPNA6 (116498120): importin subunit alpha-7 [K15042]
- KPNB1 (116498401): importin subunit beta-1 [K14293]
- TNPO1 (116500402): transportin-1 isoform X1 [K18752]
- TNPO3 (116501957): transportin-3 [K15436]
- IPO5 (116491284): importin-5 [K20222]
- IPO7 (116489405): importin-7 [K20223]
- IPO8 (116487838): importin-8 [K18755]
- IPO9 (116498666): importin-9 [K20224]
- IPO11 (116500611): importin-11 [K25201]
- IPO13 (116492132): importin-13 [K25202]
- SNUPN (116493460): snurportin-1 [K13151]
- XPO1 (116487238): exportin-1 [K14290]
- CSE1L (116495541): exportin-2 [K18423]
- XPOT (116492080): exportin-T [K14288]
- XPO4 (116487306): exportin-4 [K25203]
- XPO5 (116487631): exportin-5 isoform X1 [K14289]
- XPO6 (116495172): exportin-6 isoform X1 [K25204]
- XPO7 (116499381): exportin-7 isoform X1 [K18460]
- RANBP17 (116494924): ran-binding protein 17 isoform X1 [K24115]
- RAN (116496120): GTP-binding nuclear protein Ran [K07936]
- EEF1A1 (116487212): elongation factor 1-alpha 1 [K03231]
- EEF1A2 (116495631): elongation factor 1-alpha 2 [K03231]
- PHAX (116500795): phosphorylated adapter RNA export protein [K14291]
- NCBP1 (116500588): nuclear cap-binding protein subunit 1 [K12882]
- 116492450: LOW QUALITY PROTEIN: nuclear cap-binding protein subunit 2-like [K12883]
- 116494601: nuclear cap-binding protein subunit 2 [K12883]
- NMD3 (116492707): 60S ribosomal export protein NMD3 [K07562]
- RBM8A (116499803): RNA-binding protein 8A [K12876]
- MAGOH (116491932): protein mago nashi homolog [K12877]
- EIF4A3 (116488094): eukaryotic initiation factor 4A-III [K13025; EC 5.6.2.7]
- ACIN1 (116501611): LOW QUALITY PROTEIN: apoptotic chromatin condensation inducer in the nucleus [K12875]
- SAP18 (116502125): histone deacetylase complex subunit SAP18 [K14324]
- RNPS1 (116495413): RNA-binding protein with serine-rich domain 1 isoform X1 [K14325]
- PNN (116489895): pinin [K13114]
- ALYREF (116496520): THO complex subunit 4 [K12881]
- UPF1 (116499025): regulator of nonsense transcripts 1 isoform X1 [K14326; EC 5.6.2.5, 5.6.2.3]
- UPF2 (116491761): regulator of nonsense transcripts 2 isoform X1 [K14327]
- UPF3B (116494329): regulator of nonsense transcripts 3B [K14328]
- UPF3A (116501801): regulator of nonsense transcripts 3A [K14328]
- NXF1 (116501709): nuclear RNA export factor 1 [K14284]
- NXT2 (116494381): NTF2-related export protein 2 [K14285]
- SRRM1 (116498001): serine/arginine repetitive matrix protein 1 isoform X1 [K13171]
- PYM1 (116499949): partner of Y14 and mago [K14294]
- THOC1 (116486429): THO complex subunit 1 isoform X1 [K12878]
- THOC2 (116494438): THO complex subunit 2 [K12879]
- THOC5 (116496346): THO complex subunit 5 homolog [K13174]
- THOC7 (116492919): THO complex subunit 7 homolog [K13176]
- THOC3 (116494790): THO complex subunit 3 [K12880]
